# Ntng2
Organism: Rattus norvegicus

Ligands in cell-cell communication lists:
- Lrrc4 (Leucine-rich repeat-containing protein 4): listed by ConnectomeDB2025; inferred from the human pair; PMID 17973922